# Ascorbate and aldarate metabolism - Erwinia sorbitola
KEGG pathway erwi00053
Organism: Erwinia sorbitola (Prokaryotes > Bacteria > Enterobacteria > Erwinia)
Projected from a reference pathway through KEGG orthologs, so not all of it need apply to this organism.
Class: Metabolism > Carbohydrate metabolism

[UDP-GlcA/GalA biosynthesis, UDP-Glc => UDP-GlcA => UDP-GalA (module M00999, complete in this genome)]
1. UDP-glucose => UDP-glucuronate. UDP-glucose + H2O + 2 NAD+ <=> UDP-glucuronate + 2 NADH + 2 H+ (R00286, EC 1.1.1.22). Catalysed by UDPglucose 6-dehydrogenase: GN242_10935.
2. UDP-glucuronate <=> UDP-D-galacturonate (R01385, EC 5.1.3.6). Catalysed by UDP-glucuronate 4-epimerase: GN242_10930.

[Further reactions]
- Ascorbate => L-Ascorbate 6-phosphate. Protein N(pi)-phospho-L-histidine + Ascorbate <=> Protein histidine + L-Ascorbate 6-phosphate (R07671, EC 2.7.1.194). Catalysed by ascorbate PTS system EIIA or EIIAB component: cmtB (GN242_08015); ascorbate PTS system EIIB component: GN242_08020; ascorbate PTS system EIIC component: GN242_08025.
- L-Ribulose 5-phosphate <=> D-Xylulose 5-phosphate (R05850, EC 5.1.3.4). Catalysed by L-ribulose-5-phosphate 4-epimerase: araD (GN242_10675).
- D-Glucuronolactone <=> D-Glucarate. D-Glucuronolactone + NAD+ + 2 H2O <=> D-Glucarate + NADH + H+ (R02957, EC 1.2.1.3). Catalysed by aldehyde dehydrogenase (NAD+): GN242_08245.
- 2,5-Dioxopentanoate <=> 2-Oxoglutarate. 2,5-Dioxopentanoate + NADP+ + H2O <=> 2-Oxoglutarate + NADPH + H+ (R00264, EC 1.2.1.3). Catalysed by aldehyde dehydrogenase (NAD+): GN242_08245.

[Modules complete in this genome]
- UDP-GlcA/GalA biosynthesis, UDP-Glc => UDP-GlcA => UDP-GalA (M00999)
